Staphyloxanthin biosynthesis in Fictibacillus phosphorivorans

Class: Carotenoid biosynthesis. Proteins placed by automatic annotation (unreviewed entries).

Other members. Genes: AWM68_09545 (A0A163QBZ9)
